# Cell cycle organisation > mitosis and meiosis > meiotic recombination > DNA strand exchange > HOP2-MND1 presynaptic filament stabilization complex

Organism: Triticum dicoccoides
Source: MapMan bin assignment (PLAZA 5.0)

Cell cycle organisation > mitosis and meiosis > meiotic recombination > DNA strand exchange > HOP2-MND1 presynaptic filament stabilization complex > component MND1 (2):
- LOC119301200 (meiotic nuclear division protein 1 homolog)
- LOC119308741 (meiotic nuclear division protein 1 homolog)

Cell cycle organisation > mitosis and meiosis > meiotic recombination > DNA strand exchange > HOP2-MND1 presynaptic filament stabilization complex > component HOP2 (2):
- LOC119286908 (homologous-pairing protein 2 homolog)
- LOC119294804 (homologous-pairing protein 2 homolog)

Identifier: 13.3.5.4.5
Parent bin: Cell cycle organisation > mitosis and meiosis > meiotic recombination > DNA strand exchange
Child terms with annotated genes: Cell cycle organisation > mitosis and meiosis > meiotic recombination > DNA strand exchange > HOP2-MND1 presynaptic filament stabilization complex > component MND1 (2); Cell cycle organisation > mitosis and meiosis > meiotic recombination > DNA strand exchange > HOP2-MND1 presynaptic filament stabilization complex > component HOP2 (2)
